Pathway: Nucleotide excision repair - Candidatus Nitrosotenuis cloacae
KEGG pathway tah03420
Organism: Candidatus Nitrosotenuis cloacae (Prokaryotes > Archaea > Nitrososphaerota > Nitrosotenuis)
Derived from the reference map by orthology, which does not show that the pathway is active here.
Class: Genetic Information Processing > Replication and repair

[Genes]
- SU86_000560: excinuclease ABC subunit A [K03701]
- SU86_000565: excinuclease ABC subunit B [K03702]
- SU86_000555: ethanolamine utilization protein [K03703]
- SU86_001465: DNA-directed RNA polymerase subunit K [K03014]
- SU86_003865: heavy metal resistance protein CzcA [K10848; EC 3.1.-.-]
- SU86_005965: DNA polymerase [K04802]
- SU86_001025: ATP-dependent DNA ligase [K10747; EC 6.5.1.1, 6.5.1.6, 6.5.1.7]
